Organism: Morganella morganii sub morganii KT, genome GCF_000286435.2 (Gammaproteobacteria); 7 of 11 orthologous groups of one pathway present.

- Gdh, Glucose 1-dehydrogenase (COG1063; EC 1.1.1.47): MU9_RS15940 (WP_015422928.1, 345 aa)
  (1) D-glucose + NADP(+) = D-glucono-1,5-lactone + NADPH + H(+). (2) D-glucose + NAD(+) = D-glucono-1,5-lactone + NADH + H(+)
- GntK, Gluconate kinase (COG3265; EC 2.7.1.12): MU9_RS00030 (WP_004241234.1, 180 aa)
  D-gluconate + ATP = 6-phospho-D-gluconate + ADP + H(+)
- GntF, Gluconate kinase (COG1070; EC 2.7.1.12): MU9_RS10730 (WP_004237500.1, 531 aa), MU9_RS15945 (WP_004237726.1, 503 aa)
  D-gluconate + ATP = 6-phospho-D-gluconate + ADP + H(+)
- CutA, Glyceraldehyde dehydrogenase large chain (COG1529; EC 1.2.99.8): MU9_RS05525 (WP_004236070.1, 956 aa), MU9_RS05655 (WP_004236041.1, 768 aa)
  D-glyceraldehyde + A + H2O = (R)-glycerate + AH2 + H(+)
- CutB, Glyceraldehyde dehydrogenase medium chain (COG1319; EC 1.2.99.8): MU9_RS05530 (WP_004236068.1, 257 aa), MU9_RS05650 (WP_004236042.1, 292 aa)
  D-glyceraldehyde + A + H2O = (R)-glycerate + AH2 + H(+)
- CutC, Glyceraldehyde dehydrogenase small chain (COG2080; EC 1.2.99.8): MU9_RS05525 (WP_004236070.1, 956 aa), MU9_RS05645 (WP_004236043.1, 159 aa)
  D-glyceraldehyde + A + H2O = (R)-glycerate + AH2 + H(+)
- GarK, Glycerate 2-kinase (COG1929; EC 2.7.1.165): MU9_RS17305 (WP_004236256.1, 378 aa)
  (R)-glycerate + ATP = (2R)-2-phosphoglycerate + ADP + H(+)
Not found in this genome: Gld (COG2303), Gnl (COG3386), Gad (COG4948), GckA (COG2379)

Pathway or system: Non-phosphorylated Entner-Doudoroff pathway.
